Arginine and proline metabolism - Ligilactobacillus ruminis
KEGG pathway lrm00330
Organism: Ligilactobacillus ruminis (Prokaryotes > Bacteria > Bacilli > Ligilactobacillus)
Derived from the reference map by orthology, which does not show that the pathway is active here.
Class: Metabolism > Amino acid metabolism

## Proline biosynthesis, glutamate => proline (module M00015, complete in this genome)
1. L-Glutamate => L-Glutamyl 5-phosphate. ATP + L-Glutamate <=> ADP + L-Glutamyl 5-phosphate (R00239, EC 2.7.2.11). Catalysed by glutamate 5-kinase: proB (LRC_01990).
2. L-Glutamyl 5-phosphate => L-Glutamate 5-semialdehyde. L-Glutamate 5-semialdehyde + Orthophosphate + NADP+ <=> L-Glutamyl 5-phosphate + NADPH + H+ (R03313, EC 1.2.1.41). Catalysed by glutamate-5-semialdehyde dehydrogenase: proA (LRC_02000).
3. L-Glutamate 5-semialdehyde <=> (S)-1-Pyrroline-5-carboxylate. L-Glutamate 5-semialdehyde <=> (S)-1-Pyrroline-5-carboxylate + H2O (R03314). Non-enzymatic.
4. (S)-1-Pyrroline-5-carboxylate <=> L-Proline. L-Proline + NADP+ <=> (S)-1-Pyrroline-5-carboxylate + NADPH + H+ (R01251, EC 1.5.1.2). Catalysed by pyrroline-5-carboxylate reductase: pro (LRC_03770).

## Further reactions
(S)-1-Pyrroline-5-carboxylate <=> L-Proline. L-Proline + NAD+ <=> (S)-1-Pyrroline-5-carboxylate + NADH + H+ (R01248, EC 1.5.1.2). Catalysed by pyrroline-5-carboxylate reductase: pro.
4-Guanidinobutanamide => 4-Guanidinobutanoate. 4-Guanidinobutanamide + H2O <=> 4-Guanidinobutanoate + Ammonia (R03180, EC 3.5.1.4). Catalysed by amidase: LRC_00220.
Creatinine => N-Methylhydantoin. Creatinine + H2O <=> N-Methylhydantoin + Ammonia (R02922, EC 3.5.4.21). Catalysed by cytosine/creatinine deaminase: LRC_00250.
L-1-Pyrroline-3-hydroxy-5-carboxylate => Hydroxyproline. Hydroxyproline + NAD+ <=> L-1-Pyrroline-3-hydroxy-5-carboxylate + NADH + H+ (R03291, EC 1.5.1.2). Catalysed by pyrroline-5-carboxylate reductase: pro.
L-1-Pyrroline-3-hydroxy-5-carboxylate => Hydroxyproline. Hydroxyproline + NADP+ <=> L-1-Pyrroline-3-hydroxy-5-carboxylate + NADPH + H+ (R03293, EC 1.5.1.2). Catalysed by pyrroline-5-carboxylate reductase: pro.
Peptide => L-Proline. Peptide + H2O <=> L-Proline + Peptide (R00135, EC 3.4.11.5). Catalysed by proline iminopeptidase: LRC_00470, pepR (LRC_01730).

## Modules complete in this genome
Proline biosynthesis, glutamate => proline (M00015)
